A KEGG organism pathway
Organism: Moraxella nasovis (Prokaryotes > Bacteria > other Gammaproteobacteria > Moraxella)
Derived from the reference map by orthology, which does not show that the pathway is active here.

## Reactions
  Propenoyl-CoA <=> 3-Hydroxypropionyl-CoA. 3-Hydroxypropionyl-CoA <=> Propenoyl-CoA + H2O (R03045, EC 4.2.1.17). Catalysed by 3-hydroxyacyl-CoA dehydrogenase / enoyl-CoA hydratase / 3-hydroxybutyryl-CoA epimerase / enoyl-CoA isomerase: fadB (LU293_05715).
  beta-Alanine => Pantothenate. ATP + (R)-Pantoate + beta-Alanine <=> AMP + Diphosphate + Pantothenate (R02473, EC 6.3.2.1). Catalysed by pantoate--beta-alanine ligase: panC (LU293_05240).

The pathway described above: beta-Alanine metabolism - Moraxella nasovis
KEGG pathway mns00410
Class: Metabolism > Metabolism of other amino acids
